Clusters of the STRING functional association network
Organism: Malassezia sympodialis ATCC 42132

Mixed, incl. Nuclear Receptor transcription pathway, and ABC transporter family G domain: MSYG_0390, MSYG_0778, MSYG_1746, MSYG_2619, MSYG_2976, MSYG_3164
Zinc finger, GATA-type, and CCAAT-binding factor complex: MSYG_0347, MSYG_0462, MSYG_0598, MSYG_1029, MSYG_1462, MSYG_1613, HMT1, MSYG_2197, MSYG_2512, MSYG_2559, MSYG_3590, MSY001_2372
CCAAT-binding factor complex, and CMG complex assembly: MSYG_0347, MSYG_0598, MSYG_1029, MSYG_2512, MSY001_2372
Transcription factor GATA, and Protein-arginine omega-N asymmetric methyltransferase activity: MSYG_1462, HMT1, MSYG_2197, MSYG_2559, MSYG_3590
Neddylation, and Protein deneddylation: MSYG_0720, MSYG_1240, MSYG_1460, MSYG_1524, MSYG_1551, MSYG_1564, MSYG_1943, MSYG_2122, MSYG_2117, MSYG_2255, MSYG_2626, MSYG_3024, MSYG_3116, MSYG_3289, MSYG_3496, MSYG_3528, MSYG_3598, MSYG_3750, MSYG_3830, MSYG_3937, MSYG_4057, MSYG_4425, MSYG_4489, MSYG_4490, MSY001_0251, MSY001_1205, MSY001_2617, MSY001_0674
Mixed, incl. Protein neddylation, and F-box-like: MSYG_1240, MSYG_1460, MSYG_1524, MSYG_2117, MSYG_2255, MSYG_2626, MSYG_3116, MSYG_3289, MSYG_3496, MSYG_3528, MSY001_2617, MSY001_0674
F-box-like, and SKP1 component, POZ domain: MSYG_1240, MSYG_1524, MSYG_3116, MSYG_3289, MSY001_2617
COP9 signalosome, and Cul4-RING E3 ubiquitin ligase complex: MSYG_1564, MSYG_1943, MSYG_3024, MSYG_3750, MSYG_3830, MSYG_3937, MSYG_4057, MSYG_4489, MSYG_4490, MSY001_0251, MSY001_1205
COP9 signalosome: MSYG_3024, MSYG_3830, MSYG_4489, MSYG_4490, MSY001_0251
Ubiquitin-conjugating enzyme E2, and Ubl conjugation pathway: UBC1, MSYG_0486, MSYG_1006, MSYG_1184, RAD6, MSYG_1428, MSYG_1749, UBC7, MSYG_1986, MSYG_2231, UBC13, MSYG_2280, MSYG_3230, UBC4, UBC9, MSYG_4248, RSP5, MSYG_4289, MMS2, MSY001_0457, MSY001_1003, UBA1, MSY001_1434, MSY001_2264, MSY001_2700, SMT3, MSY001_2656
Ubiquitin-conjugating enzyme E2, and SUMO is conjugated to E1 (UBA2:SAE1): UBC1, MSYG_0486, MSYG_1428, MSYG_1749, UBC7, MSYG_1986, MSYG_2231, UBC13, UBC4, UBC9, RSP5, MSYG_4289, MMS2, MSY001_0457, UBA1, MSY001_1434, MSY001_2700, SMT3, MSY001_2656
Ubiquitin-conjugating enzyme E2, and Ubiquitin-activating enzyme, SCCH domain: UBC1, MSYG_0486, MSYG_1749, UBC7, MSYG_1986, MSYG_2231, UBC13, UBC4, RSP5, MSYG_4289, MMS2, UBA1, MSY001_2700, MSY001_2656
Ubiquitin conjugating enzyme activity: MSYG_1749, UBC7, MSYG_1986, MSYG_2231, UBA1, MSY001_2656
Free ubiquitin chain polymerization, and Receptor recycling: MSYG_0486, UBC13, MSYG_4289, MMS2, MSY001_2700
SUMO is conjugated to E1 (UBA2:SAE1), and SUMO transferase activity: MSYG_1428, UBC9, MSY001_0457, MSY001_1434, SMT3
Cross-presentation of soluble exogenous antigens (endosomes), and Proteasome assembly: MSYG_0145, MSYG_0218, MSYG_0555, MSYG_0531, PRE9, MSYG_0328, MSYG_0865, PRE3, MSYG_1078, MSYG_1117, PUP3, MSYG_1269, MSYG_1237, MSYG_1268, MSYG_1338, MSYG_1362, PUP1, RPT4, PRE6, RPT2, MSYG_2893, MSYG_3048, MSYG_3278, MSYG_3277, MSYG_3266, MSYG_3620, PRE8, MSYG_3759, MSYG_3860, PRE2, MSYG_3866, MSYG_4423, MSYG_4399, MSY001_0211, PRE10, RPT3, MSY001_1296, RPT6, RPT5, MSY001_2245, MSY001_2665, RPN11, MSY001_3248, RPT1, PUP2, MSY001_1045, MSY001_2142, MSY001_2995
Cross-presentation of soluble exogenous antigens (endosomes): MSYG_0145, MSYG_0555, MSYG_0531, PRE9, MSYG_0328, MSYG_0865, PRE3, MSYG_1078, MSYG_1117, PUP3, MSYG_1269, MSYG_1362, PUP1, RPT4, PRE6, RPT2, MSYG_2893, MSYG_3048, MSYG_3278, MSYG_3277, MSYG_3266, MSYG_3620, PRE8, MSYG_3759, MSYG_3860, PRE2, MSYG_3866, MSYG_4423, MSYG_4399, PRE10, RPT3, MSY001_1296, RPT6, RPT5, MSY001_2245, MSY001_2665, RPN11, MSY001_3248, RPT1, PUP2, MSY001_1045, MSY001_2995
Cross-presentation of soluble exogenous antigens (endosomes): MSYG_0145, MSYG_0555, MSYG_0531, PRE9, MSYG_0865, PRE3, PUP3, MSYG_1362, PUP1, RPT4, PRE6, RPT2, MSYG_2893, MSYG_3048, MSYG_3278, MSYG_3277, MSYG_3266, MSYG_3620, PRE8, MSYG_3759, MSYG_3860, PRE2, MSYG_3866, MSYG_4423, MSYG_4399, PRE10, RPT3, RPT6, RPT5, MSY001_2245, MSY001_2665, RPN11, MSY001_3248, RPT1, PUP2, MSY001_1045, MSY001_2995
Proteasome complex: MSYG_0145, MSYG_0555, MSYG_0531, PRE9, MSYG_0865, PRE3, PUP3, MSYG_1362, PUP1, RPT4, PRE6, RPT2, MSYG_3048, MSYG_3278, MSYG_3277, MSYG_3620, PRE8, MSYG_3860, PRE2, MSYG_3866, MSYG_4399, PRE10, RPT3, RPT6, RPT5, MSY001_2245, MSY001_2665, RPN11, MSY001_3248, RPT1, PUP2, MSY001_1045
Proteasome accessory complex: MSYG_0555, MSYG_0531, MSYG_1362, RPT4, RPT2, MSYG_3048, MSYG_3278, MSYG_3277, MSYG_3866, RPT3, RPT6, RPT5, MSY001_2245, MSY001_2665, RPN11, MSY001_3248, RPT1, MSY001_1045
Proteasome accessory complex: MSYG_0555, MSYG_0531, RPT4, RPT2, MSYG_3278, MSYG_3277, MSYG_3866, RPT6, RPT5, MSY001_2245, MSY001_2665, RPN11, RPT1
Proteasome regulatory particle, lid subcomplex, and Proteasome/cyclosome repeat: MSYG_0555, MSYG_3278, MSYG_3277, MSYG_3866, MSY001_2245, MSY001_2665, RPT1
Proteasomal ATPase OB C-terminal domain, and Protein K63-linked deubiquitination: MSYG_0531, RPT4, RPT2, RPT6, RPT5, RPN11
Proteasome subunit: MSYG_0145, PRE9, PRE3, PUP3, PUP1, PRE6, MSYG_3620, PRE8, MSYG_3860, MSYG_4399, PRE10, PUP2
Proteasomal ubiquitin-independent protein catabolic process: PRE9, PRE3, PUP3, MSYG_3620, PRE8, MSYG_3860, PRE10
Mixed, incl. Ubiquitin-dependent ERAD pathway, and UBX domain: RIX7, MSYG_0344, MSYG_0650, MSYG_0809, MSYG_1501, MSYG_1599, CDC48, MSYG_2307, MSYG_2391, CHS4.3, MSYG_2596, MSYG_3003, MSYG_3190, MSYG_3011, MSYG_3389, MSYG_3427, MSYG_3476, MSYG_3343, MSYG_3680, MSYG_3812, MSYG_4194, MSYG_4398, MSY001_0067, MSY001_3513
Ubiquitin-dependent ERAD pathway, and UBX domain: MSYG_0344, MSYG_0650, MSYG_0809, MSYG_1501, MSYG_1599, CDC48, MSYG_2307, MSYG_2391, MSYG_3003, MSYG_3190, MSYG_3011, MSYG_3427, MSYG_3476, MSYG_3680, MSYG_3812, MSYG_4194, MSYG_4398, MSY001_0067
UBX domain, and VCP-NPL4-UFD1 AAA ATPase complex: MSYG_0344, MSYG_0809, CDC48, MSYG_2307, MSYG_3190, MSYG_3011, MSYG_3427, MSYG_3476, MSYG_3812, MSYG_4398, MSY001_0067
Doa10p ubiquitin ligase complex, and Ubiquitin recycling: MSYG_0344, MSYG_2307, MSYG_3190, MSYG_3011, MSYG_3476
Derlin, and MRH domain: MSYG_0650, MSYG_1501, MSYG_1599, MSYG_3003, MSYG_4194
Mostly uncharacterized, incl. NodB homology domain, and RlpA-like domain superfamily: MSYG_0237, MSYG_0270, MSYG_0518, MSYG_0288, MSYG_0594, MSYG_0631, MSYG_0710, MSYG_0811, MSYG_0889, MSYG_0990, MSYG_1007, MSYG_1047, MSYG_1073, MSYG_1138, MSYG_1232, MSYG_1355, CDA1.3, MSYG_1702, MSYG_1708, MSYG_2014, MSYG_2003, MSYG_2063, MSYG_2123, MSYG_2342, MSYG_2240, MSYG_2433, MSYG_2409, MSYG_2729, MSYG_2717, MSYG_2944, MSYG_3025, MSYG_3129, MSYG_3179, MSYG_3231, MSYG_3425, CDA1.5, MSYG_3439, MSYG_3625, MSYG_3735, MSYG_3772, MSYG_3882, MSYG_4099, MSYG_4148, MSYG_3995, MSYG_4246, MSYG_4357, MSYG_4470, CDA1.1, MSYG_4382, MSYG_4507, MSY001_0184, MSY001_0341, MSY001_1053, MSY001_1808, MSY001_2048, MSY001_2719, MSY001_3232, MSY001_2981, MSY001_1186
Transcription export complex 2, and SAC3/GANP family: MSYG_0877, MSYG_1830, MSYG_1842, MSYG_2183, MSYG_3103, MSY001_2976
Anaphase-promoting complex, and Kinetochore: MSYG_0194, MSYG_0241, MSYG_0379, MSYG_1385, MSYG_1629, MSYG_1636, MSYG_1723, MSYG_1692, MSYG_1444, MSYG_1748, MSYG_1725, MSYG_2229, CDC28, MSYG_2290, MSYG_2385, MSYG_2346, MSYG_2490, MSYG_2663, MSYG_2712, MSYG_2863, MSYG_2894, MSYG_3110, MSYG_2871, MSYG_3403, MSYG_4254, MSYG_4393, MSYG_4372, MSYG_4319, MSY001_0186, BMH2, MSY001_0252, MSY001_1856, MSY001_2260, MSY001_2570, MSY001_2978, MSY001_1394, MSY001_2733
Anaphase-promoting complex, and Cell cycle G2/M phase transition: MSYG_0194, MSYG_0241, MSYG_0379, MSYG_1629, MSYG_1636, MSYG_1723, MSYG_1692, MSYG_1444, MSYG_1725, CDC28, MSYG_2290, MSYG_2346, MSYG_2663, MSYG_2712, MSYG_2863, MSYG_2894, MSYG_3403, MSYG_4393, MSYG_4319, MSY001_0186, BMH2, MSY001_0252, MSY001_1856, MSY001_2570, MSY001_1394, MSY001_2733
Anaphase-promoting complex, and Mitotic checkpoint complex: MSYG_0241, MSYG_1629, MSYG_1723, MSYG_1692, MSYG_1444, MSYG_1725, MSYG_2663, MSYG_2894, MSYG_3403, MSYG_4393, MSYG_4319, MSY001_0186, MSY001_0252, MSY001_1856, MSY001_1394
Anaphase-promoting complex: MSYG_0241, MSYG_1629, MSYG_1692, MSYG_2663, MSYG_2894, MSYG_4393, MSYG_4319, MSY001_0186, MSY001_1394
Mostly uncharacterized, incl. NodB homology domain, and RlpA-like domain superfamily: MSYG_0270, MSYG_0518, MSYG_0288, MSYG_0594, MSYG_0631, MSYG_0710, MSYG_0811, MSYG_0889, MSYG_0990, MSYG_1047, MSYG_1232, MSYG_1355, CDA1.3, MSYG_1702, MSYG_2014, MSYG_2003, MSYG_2063, MSYG_2123, MSYG_2342, MSYG_2240, MSYG_2433, MSYG_2409, MSYG_2729, MSYG_2717, MSYG_2944, MSYG_3025, MSYG_3129, MSYG_3179, MSYG_3231, MSYG_3425, CDA1.5, MSYG_3439, MSYG_3625, MSYG_3735, MSYG_3772, MSYG_3882, MSYG_4099, MSYG_4148, MSYG_3995, MSYG_4246, MSYG_4357, MSYG_4470, CDA1.1, MSYG_4382, MSYG_4507, MSY001_0184, MSY001_1053, MSY001_1808, MSY001_2048, MSY001_2719, MSY001_3232, MSY001_2981, MSY001_1186
Polo-like kinase mediated events, and Cyclin: CDC28, MSYG_2290, MSYG_2712, MSYG_2863, MSY001_2733
Mostly uncharacterized, incl. NodB homology domain, and CLASP N terminal: MSYG_0270, MSYG_0518, MSYG_0594, MSYG_0631, MSYG_0710, MSYG_0811, MSYG_0889, MSYG_0990, MSYG_1047, MSYG_1232, MSYG_1355, CDA1.3, MSYG_1702, MSYG_2063, MSYG_2123, MSYG_2342, MSYG_2240, MSYG_2433, MSYG_2409, MSYG_2729, MSYG_2717, MSYG_2944, MSYG_3025, MSYG_3129, MSYG_3179, MSYG_3231, MSYG_3425, CDA1.5, MSYG_3439, MSYG_3625, MSYG_3735, MSYG_3772, MSYG_3882, MSYG_4099, MSYG_4148, MSYG_3995, MSYG_4246, MSYG_4357, MSYG_4470, CDA1.1, MSYG_4382, MSYG_4507, MSY001_1053, MSY001_1808, MSY001_2048, MSY001_2719, MSY001_2981, MSY001_1186
Mostly uncharacterized, incl. NodB homology domain, and CLASP N terminal: MSYG_0518, MSYG_0631, MSYG_0710, MSYG_0990, MSYG_1047, MSYG_1232, CDA1.3, MSYG_1702, MSYG_2063, MSYG_2123, MSYG_2342, MSYG_2240, MSYG_2433, MSYG_2409, MSYG_2717, MSYG_2944, MSYG_3025, MSYG_3129, MSYG_3179, MSYG_3231, MSYG_3425, CDA1.5, MSYG_3439, MSYG_3625, MSYG_3735, MSYG_3772, MSYG_3882, MSYG_4099, MSYG_4148, MSYG_3995, MSYG_4246, MSYG_4357, MSYG_4470, CDA1.1, MSYG_4382, MSYG_4507, MSY001_2048, MSY001_2719, MSY001_2981, MSY001_1186
